Protein biosynthesis > organelle machinery > plastidial ribosome > large ribosomal subunit proteome > component psRPL12
Triticum turgidum, MapMan bin assignment (PLAZA 5.0)

Identifier: 17.7.2.1.10
Parent bin: Protein biosynthesis > organelle machinery > plastidial ribosome > large ribosomal subunit proteome

Genes assigned to this bin (2):
- TRITD1Av1G208120
- TRITD1Bv1G216430
